# Lj2g3v1351570 targets

Organism: Lotus japonicus
Source: PlantRegMap
Method: promoter motif matches that lie in conserved elements or pass the FunTFBS conservation filter

Targets with a functional binding site (FunTFBS) (203):
Lj4g3v2800420, Lj4g3v1389290, Lj5g3v0876130, Lj1g3v0175780, Lj3g3v2364190, Lj2g3v2001580, Lj4g3v1969860, Lj1g3v0558030, Lj0g3v0209509, Lj4g3v0341170, Lj1g3v3918050, Lj4g3v2523910, Lj1g3v2063260, Lj3g3v1365900, Lj2g3v2556910, Lj3g3v1132610, Lj5g3v1550020, Lj0g3v0253859, Lj0g3v0249089, Lj2g3v1728910, Lj1g3v3716850, Lj5g3v1813830, Lj3g3v1487160, Lj1g3v1525840, Lj1g3v3918040,
Lj0g3v0337259, Lj0g3v0136499, Lj1g3v4579410, Lj1g3v1787710, Lj1g3v3384650, Lj3g3v3376150, Lj0g3v0159519, Lj0g3v0292659, Lj6g3v1721640, Lj4g3v1289550, Lj1g3v2377980, Lj1g3v3930420, Lj2g3v0719120, Lj5g3v1415370, Lj5g3v0255630, Lj2g3v1252520, Lj6g3v1918250, Lj4g3v1633160, Lj0g3v0054499, Lj0g3v0303629, Lj1g3v0841430, Lj6g3v0527210, Lj0g3v0140849, Lj0g3v0300919, Lj2g3v0907500,
Lj2g3v1550410, Lj6g3v2043200, Lj0g3v0264009, Lj0g3v0267179, Lj3g3v2575810, Lj0g3v0337689, Lj5g3v2013770, Lj3g3v2517630, Lj3g3v3386730, Lj6g3v1946450, Lj4g3v0793350, Lj2g3v1915610, Lj0g3v0257179, Lj1g3v2659300, Lj1g3v4047300, Lj1g3v3104080, Lj3g3v0719960, Lj2g3v0764320, Lj3g3v3117640, Lj2g3v1079560, Lj5g3v0615390, Lj1g3v1965120, Lj4g3v3099540, Lj6g3v1826350, Lj4g3v0435290,
Lj4g3v2296130, Lj6g3v1886560, Lj1g3v4129300, Lj3g3v3754400, Lj1g3v0410140, Lj0g3v0155439, Lj4g3v2575010, Lj0g3v0060079, Lj1g3v2280630, Lj0g3v0303619, Lj2g3v1391600, Lj4g3v1329140, Lj0g3v0148399, Lj3g3v0950490, Lj3g3v2769480, Lj0g3v0136549, Lj3g3v3006180, Lj1g3v2254710, Lj1g3v3022320, Lj0g3v0247169, Lj2g3v1613100, Lj2g3v1984990, Lj0g3v0021609, Lj3g3v2849050, Lj0g3v0247339,
Lj1g3v2582310, Lj5g3v1118430, Lj2g3v2125010, Lj4g3v1219390, Lj0g3v0180709, Lj0g3v0113959, Lj2g3v1757060, Lj1g3v3478240, Lj1g3v4694290, Lj1g3v0129000, Lj6g3v0108690, Lj2g3v3260100, Lj0g3v0127449, Lj0g3v0283989, Lj3g3v0797450, Lj1g3v0128980, Lj0g3v0170539, Lj0g3v0362219, Lj2g3v3336090, Lj0g3v0269169, Lj0g3v0083779, Lj2g3v0487980, Lj2g3v1728900, Lj1g3v2254700, Lj0g3v0264109,
Lj4g3v2351040, Lj0g3v0285509, Lj0g3v0189859, Lj0g3v0151849, Lj0g3v0134149, Lj0g3v0326089, Lj3g3v1680410, Lj6g3v2017530, Lj1g3v0749150, Lj2g3v1498200, Lj1g3v5060610, Lj0g3v0286019, Lj0g3v0296829, Lj0g3v0136529, Lj5g3v1793350, Lj3g3v3376160, Lj6g3v2007160, Lj4g3v2172750, Lj1g3v1809960, Lj0g3v0117979, Lj3g3v0044310, Lj4g3v2827880, Lj5g3v0586500, Lj0g3v0081799, Lj4g3v0913490,
Lj1g3v0410130, Lj3g3v2286540, Lj0g3v0117989, Lj1g3v4289080, Lj1g3v3102660, Lj3g3v3465510, Lj2g3v1902120, Lj2g3v1337460, Lj3g3v2235770, Lj2g3v2843640, Lj0g3v0079239, Lj1g3v0998710, Lj1g3v3343880, Lj5g3v0670160, Lj6g3v1886550, Lj0g3v0352549, Lj2g3v1024310, Lj5g3v1988690, Lj0g3v0055289, Lj4g3v0911410, Lj2g3v1010180, Lj3g3v0129260, Lj1g3v2671450, Lj6g3v1093440, Lj2g3v0042600,
Lj0g3v0312069, Lj1g3v3023740, Lj4g3v2408470, Lj2g3v0632130, Lj5g3v0254460, Lj0g3v0322239, Lj1g3v2184150, Lj6g3v0412680, Lj0g3v0071879, Lj6g3v0647470, Lj1g3v2173100, Lj3g3v2172710, Lj6g3v1742790, Lj4g3v0793360, Lj0g3v0175819, Lj6g3v1319720, Lj5g3v1697350, Lj1g3v4328790, Lj6g3v1559320, Lj5g3v1669330, Lj4g3v0938840, Lj1g3v1809950, Lj4g3v2858510, Lj1g3v3076180, Lj4g3v0445610,
Lj1g3v4083180, Lj0g3v0362759, Lj6g3v2218370

Targets with a motif in a conserved element (368):
Lj0g3v0360159, Lj3g3v0564980, Lj1g3v4931300, Lj1g3v2280650, Lj4g3v0340950, Lj4g3v2139420, Lj4g3v2141360, Lj3g3v2062690, Lj0g3v0052729, Lj0g3v0307149, Lj4g3v0211070, Lj4g3v0445440, Lj3g3v1010900, Lj1g3v4575210, Lj0g3v0295759, Lj4g3v0451030, Lj0g3v0356589, Lj0g3v0322139, Lj0g3v0355819, Lj0g3v0065169, Lj1g3v4849490, Lj0g3v0325349, Lj1g3v4931310, Lj0g3v0062569, Lj2g3v1277500,
Lj1g3v4446670, Lj1g3v4942830, Ljchlorog3v0013010, Lj0g3v0052789, Lj0g3v0351549, Lj0g3v0340059, Lj0g3v0354329, Lj2g3v2971700, Lj0g3v0345949, Ljchlorog3v0013680, Lj6g3v1318470, Lj4g3v1333680, Lj0g3v0306039, Lj1g3v4483640, Lj2g3v1437110, Lj4g3v1331980, Lj0g3v0360409, Lj0g3v0217229, Lj0g3v0298919, Lj1g3v2096200, Lj2g3v1326390, Lj0g3v0337489, Lj0g3v0260179, Lj5g3v1497860, Lj0g3v0049089,
Lj0g3v0260339, Ljchlorog3v0013650, Ljchlorog3v0011740, Lj0g3v0086109, Lj4g3v2728250, Ljchlorog3v0011600, Lj1g3v1526260, Lj0g3v0337769, Lj0g3v0304829, Lj0g3v0336999, Lj0g3v0301719, Lj4g3v1331590, Lj0g3v0355959, Lj1g3v4446660, Lj3g3v0681380, Lj0g3v0360189, Lj0g3v0301949, Lj2g3v2002260, Lj1g3v1816590, Lj4g3v3081750, Lj2g3v1550030, Lj0g3v0276859, Lj0g3v0051219, Lj1g3v4578310, Lj0g3v0360179,
Lj4g3v1217130, Lj0g3v0344769, Lj0g3v0011709, Lj4g3v3092820, Lj0g3v0319359, Lj4g3v1334860, Lj0g3v0311789, Lj2g3v1705470, Lj0g3v0353189, Lj0g3v0334189, Lj3g3v0965780, Ljchlorog3v0012980, Lj0g3v0303089, Lj0g3v0343199, Lj4g3v0212080, Lj0g3v0340729, Lj0g3v0031149, Lj0g3v0337029, Ljchlorog3v0000980, Lj2g3v1414880, Ljchlorog3v0011520, Lj0g3v0342649, Lj4g3v1327430, Lj0g3v0346939, Lj0g3v0052569,
Lj1g3v3022290, Lj0g3v0306049, Lj0g3v0035019, Lj0g3v0052609, Lj0g3v0318479, Lj0g3v0107959, Lj0g3v0354539, Lj4g3v0212090, Lj0g3v0333269, Lj1g3v1077740, Lj1g3v3330650, Lj1g3v2983450, Lj4g3v1331560, Lj0g3v0114109, Lj0g3v0348269, Lj0g3v0160579, Lj5g3v0380090, Lj0g3v0111239, Lj0g3v0289579, Lj0g3v0324889, Lj1g3v2534820, Ljchlorog3v0013670, Lj5g3v2029580, Lj0g3v0149629, Lj0g3v0322559,
Lj1g3v4575190, Lj0g3v0058379, Lj3g3v0965770, Lj1g3v2938400, Lj0g3v0314279, Lj0g3v0312079, Lj3g3v2658860, Lj4g3v2295770, Lj0g3v0350949, Lj0g3v0188609, Lj0g3v0246699, Lj0g3v0338169, Lj0g3v0274979, Lj0g3v0352529, Lj0g3v0340609, Lj0g3v0325429, Lj1g3v4690470, Lj0g3v0315449, Lj0g3v0284239, Lj0g3v0294339, Lj3g3v2995640, Lj0g3v0348709, Lj0g3v0323069, Lj1g3v4575250, Lj4g3v2263880,
Lj0g3v0289789, Lj6g3v1915650, Lj0g3v0344169, Lj0g3v0294729, Lj1g3v0786160, Lj0g3v0085539, Lj0g3v0358769, Lj1g3v1816610, Lj1g3v1854330, Lj0g3v0291399, Lj0g3v0328169, Lj0g3v0360439, Lj4g3v2016150, Lj0g3v0325229, Lj4g3v0148990, Lj5g3v1014710, Lj1g3v1810070, Lj1g3v1816680, Lj5g3v0123230, Lj1g3v0095220, Lj1g3v1486360, Lj0g3v0356569, Lj1g3v2295160, Lj0g3v0331679, Lj0g3v0343179,
Lj3g3v2921080, Lj0g3v0049109, Lj5g3v0780800, Lj0g3v0031139, Lj0g3v0323609, Lj6g3v1318530, Lj0g3v0343959, Lj0g3v0306059, Lj0g3v0351539, Lj3g3v2987120, Lj0g3v0362909, Ljchlorog3v0015210, Lj1g3v3024170, Lj0g3v0250899, Lj0g3v0307869, Lj4g3v2172980, Lj3g3v2838590, Lj5g3v0711020, Lj0g3v0036209, Lj0g3v0282449, Lj3g3v2576630, Lj0g3v0316389, Lj4g3v0321560, Lj1g3v2404340, Lj2g3v1425540,
Lj0g3v0317669, Lj3g3v2484090, Lj0g3v0291689, Lj3g3v2838540, Lj4g3v3004130, Lj4g3v0149000, Lj3g3v0460910, Lj0g3v0029919, Lj0g3v0204389, Lj5g3v2258540, Lj6g3v1915640, Lj4g3v1319010, Lj4g3v0060680, Lj0g3v0051229, Lj0g3v0031169, Lj0g3v0290099, Lj5g3v2237570, Lj3g3v2476580, Lj0g3v0356579, Lj4g3v1331960, Lj1g3v0695030, Lj0g3v0343739, Lj0g3v0052579, Lj3g3v1665690, Lj0g3v0329409,
Lj5g3v0088440, Lj0g3v0029959, Lj6g3v1089020, Lj2g3v2510050, Lj6g3v1239590, Lj1g3v4865380, Lj0g3v0352519, Lj0g3v0323059, Ljchlorog3v0015050, Lj5g3v1697850, Lj0g3v0362909.4, Lj0g3v0301779, Lj0g3v0360429, Lj1g3v2295140, Lj5g3v0998700, Lj5g3v1303500, Lj4g3v1331600, Lj0g3v0327199, Lj0g3v0325009, Lj4g3v0211260, Lj0g3v0127099, Lj0g3v0358779, Ljchlorog3v0013640, Lj0g3v0162159, Lj0g3v0317919,
Lj0g3v0011729, Lj0g3v0114209, Lj0g3v0326019, Lj0g3v0052799, Lj0g3v0069709, Ljchlorog3v0015030, Lj0g3v0305479, Lj3g3v0459900, Lj0g3v0307499, Ljchlorog3v0011610, Lj3g3v2212500.2, Lj0g3v0344489, Ljchlorog3v0015170, Lj4g3v0211080, Lj0g3v0100509, Lj0g3v0320199, Lj4g3v0212360, Lj0g3v0028869, Ljchlorog3v0005230, Lj1g3v3330570, Lj0g3v0355859, Lj0g3v0314809, Lj5g3v1815210, Lj0g3v0166669, Lj0g3v0298579,
Lj0g3v0347289, Lj4g3v0211230, Lj0g3v0305439, Lj0g3v0347749, Lj0g3v0051189, Lj1g3v1788080, Lj2g3v2843760, Lj0g3v0338529, Lj0g3v0300579, Ljchlorog3v0013000, Lj0g3v0353829, Lj0g3v0070719, Lj0g3v0300959, Lj4g3v0934560, Lj0g3v0312149, Lj0g3v0029889, Lj1g3v0318840, Lj0g3v0246709, Lj0g3v0285809, Lj4g3v1217120, Lj0g3v0327329, Lj2g3v3034080, Lj0g3v0361969, Lj0g3v0299069, Lj4g3v1586960,
Lj0g3v0350639, Lj1g3v0330940, Lj2g3v1707580, Lj0g3v0343679, Lj5g3v0998710, Lj0g3v0308949, Lj2g3v2002700, Lj2g3v1374500, Lj0g3v0342969, Lj0g3v0363769, Lj0g3v0293149, Lj0g3v0100079, Lj4g3v1331870, Lj0g3v0343339, Lj0g3v0152109.3, Lj0g3v0289209, Lj0g3v0289009, Lj5g3v2029660, Lj0g3v0362529, Lj2g3v1194200, Lj2g3v2889680, Lj0g3v0166689, Lj1g3v1077750, Lj0g3v0347989, Lj0g3v0354669,
Lj4g3v1151760, Lj4g3v0211270, Lj1g3v0695040, Lj3g3v3188460, Lj0g3v0292069, Lj0g3v0147629, Lj0g3v0091839, Lj0g3v0291439, Lj0g3v0306529, Lj0g3v0082729, Lj0g3v0297039, Lj0g3v0348099, Lj4g3v2139360, Lj0g3v0051199, Lj0g3v0362909.5, Lj0g3v0306799, Lj1g3v3641900, Lj0g3v0334199, Lj5g3v0238160, Lj0g3v0152109, Lj0g3v0337039, Lj0g3v0297449, Lj0g3v0311029, Lj0g3v0052769, Lj0g3v0325219,
Lj2g3v1468400, Lj1g3v4580630, Lj0g3v0349669, Lj0g3v0348459, Lj5g3v2045970, Lj0g3v0133049, Lj5g3v1615800, Lj0g3v0269599, Lj4g3v3112900, Lj0g3v0305749, Lj4g3v0445450, Ljchlorog3v0015240, Lj0g3v0339969, Lj1g3v4575260, Lj4g3v2895420, Lj3g3v2658850, Ljchlorog3v0015020, Lj0g3v0214689
